EMBL GEMs Bacillus horneckiae FJAT 2351: PHAs Metabolism
Organism: Bacillus horneckiae FJAT 2351
4 reactions and 1 gene.
The model file names no subsystems; reactions are grouped by the subsystem or pathway that their identifiers have in BiGG, VMH, KEGG or MetaCyc, so a group may be only a fragment of its pathway.

1. 3 Hydroxyacyl ACPCoA Transacylase
   (R)-3-Hydroxydodecanoyl-[acyl-carrier protein] + CoA <-> Acyl carrier protein + (R)-3-Hydroxydodecanoyl-CoA  (cytosol)

2. 3 Hydroxyacyl ACPCoA Transacylase
   (R)-3-Hydroxyhexanoyl-[acyl-carrier protein] + CoA <-> Acyl carrier protein + (R)-Hydroxyhexanoyl-CoA  (cytosol)

3. 3R  3 Hydroxyacyl CoANADP oxidoreductase, EC 1.1.1.36
   3-Oxohexanoyl-CoA + H+ + NADPH <-> NADP+ + (R)-Hydroxyhexanoyl-CoA  (cytosol)
   Genes: WP_066397548.1

4. R  Hydroxyacyl CoANADP oxidoreductase
   3-Oxododecanoyl-CoA + H+ + NADPH <-> NADP+ + (R)-3-Hydroxydodecanoyl-CoA  (cytosol)
   Genes: WP_066397548.1